L-asparagine biosynthesis in Buttiauxella izardii

Class: Amino-acid biosynthesis. Proteins placed by automatic annotation (unreviewed entries).

Sub-pathway: L-asparagine from L-aspartate (ammonia route)
Step 1 of 1: aspartate--ammonia ligase (EC 6.3.1.1). Genes: asnA (D6029_06035, A0A3A5K126)
  L-aspartate + NH4(+) + ATP = L-asparagine + AMP + diphosphate + H(+) [RHEA:11372]
